Vitamin B6 metabolism - Microbulbifer celer
KEGG pathway mcel00750
Organism: Microbulbifer celer (Prokaryotes > Bacteria > other Gammaproteobacteria > Microbulbifer)
Derived from the reference map by orthology, which does not show that the pathway is active here.
Class: Metabolism > Metabolism of cofactors and vitamins

Pyridoxal phosphate biosynthesis, erythrose-4P => pyridoxal-P (module M00124, complete in this genome)
Step 1: D-Erythrose 4-phosphate <=> 4-Phospho-D-erythronate. D-Erythrose 4-phosphate + NAD+ + H2O <=> 4-Phospho-D-erythronate + NADH + H+ (R01825, EC 1.2.1.72). Catalysed by D-erythrose 4-phosphate dehydrogenase: gap (LPW13_14175).
Step 2: 4-Phospho-D-erythronate <=> 2-Oxo-3-hydroxy-4-phosphobutanoate. 4-Phospho-D-erythronate + NAD+ <=> 2-Oxo-3-hydroxy-4-phosphobutanoate + NADH + H+ (R04210, EC 1.1.1.290). Catalysed by erythronate-4-phosphate dehydrogenase: LPW13_08975.
Step 3: 2-Oxo-3-hydroxy-4-phosphobutanoate <=> O-Phospho-4-hydroxy-L-threonine. O-Phospho-4-hydroxy-L-threonine + 2-Oxoglutarate <=> 2-Oxo-3-hydroxy-4-phosphobutanoate + L-Glutamate (R05085, EC 2.6.1.52). Catalysed by phosphoserine aminotransferase: serC (LPW13_05570).
Step 4: O-Phospho-4-hydroxy-L-threonine => 2-Amino-3-oxo-4-phosphonooxybutyrate. O-Phospho-4-hydroxy-L-threonine + NAD+ <=> 2-Amino-3-oxo-4-phosphonooxybutyrate + NADH + H+ (R05681, EC 1.1.1.262). Catalysed by 4-hydroxythreonine-4-phosphate dehydrogenase: pdxA (LPW13_17855).
Step 5: 2-Amino-3-oxo-4-phosphonooxybutyrate => 3-Amino-2-oxopropyl phosphate. 2-Amino-3-oxo-4-phosphonooxybutyrate <=> 3-Amino-2-oxopropyl phosphate + CO2 (R07406, EC 1.1.1.262). Catalysed by 4-hydroxythreonine-4-phosphate dehydrogenase: pdxA.
Step 6: 3-Amino-2-oxopropyl phosphate => Pyridoxine phosphate. 3-Amino-2-oxopropyl phosphate + 1-Deoxy-D-xylulose 5-phosphate <=> Pyridoxine phosphate + Orthophosphate + 2 H2O (R05838, EC 2.6.99.2). Catalysed by pyridoxine 5-phosphate synthase: LPW13_04815.
Step 7: Pyridoxine phosphate => Pyridoxal phosphate. Pyridoxine phosphate + Oxygen <=> Hydrogen peroxide + Pyridoxal phosphate (R00278, EC 1.4.3.5). Catalysed by pyridoxamine 5'-phosphate oxidase: pdxH (LPW13_04685).

Further reactions
- O-Phospho-4-hydroxy-L-threonine => 4-Hydroxy-L-threonine. O-Phospho-4-hydroxy-L-threonine + H2O <=> 4-Hydroxy-L-threonine + Orthophosphate (R05086, EC 4.2.3.1). Catalysed by threonine synthase: thrC (LPW13_05055).
- Pyridoxine <=> Pyridoxal. Pyridoxine + Oxygen <=> Pyridoxal + Hydrogen peroxide (R01711, EC 1.4.3.5). Catalysed by pyridoxamine 5'-phosphate oxidase: pdxH.
- Pyridoxamine phosphate => Pyridoxal phosphate. Pyridoxamine phosphate + H2O + Oxygen <=> Pyridoxal phosphate + Ammonia + Hydrogen peroxide (R00277, EC 1.4.3.5). Catalysed by pyridoxamine 5'-phosphate oxidase: pdxH.
- Pyridoxamine <=> Pyridoxal. Pyridoxamine + H2O + Oxygen <=> Pyridoxal + Ammonia + Hydrogen peroxide (R01710, EC 1.4.3.5). Catalysed by pyridoxamine 5'-phosphate oxidase: pdxH.

Modules complete in this genome
- Pyridoxal phosphate biosynthesis, erythrose-4P => pyridoxal-P (M00124)
